Organism: Mycobacterium intracellulare ATCC 13950. Proteins placed by automatic annotation (unreviewed entries).

Member: 3-hydroxyisobutyrate dehydrogenase (EC 1.1.1.31). Genes: OCU_42860 (H8IQU9)
  3-hydroxy-2-methylpropanoate + NAD(+) = 2-methyl-3-oxopropanoate + NADH + H(+) [RHEA:17681]

Pathway: L-valine degradation (amino-acid degradation) in Mycobacterium intracellulare ATCC 13950.
